type IV lipoteichoic acid biosynthesis (S. pneumoniae) in Enterocloster clostridioformis
Subsystem of YL32 (AGStecher/OMM12-Resource), a genome-scale metabolic model of Enterocloster clostridioformis. It holds 3 reactions and 1 gene.

- ATP + Choline -> H+ + ADP + Phosphocholine in the cytosol. ATP:choline phosphotransferase (EC 2.7.1.32), encoded by QQR03196_1. KEGG R01021; MetaNetX MNXR96702.
- CTP + Phosphocholine <-> PPi + CDPcholine in the cytosol. CTP:choline-phosphate cytidylyltransferase (EC 2.7.7.15), encoded by QQR03196_1. KEGG R01890; MetaNetX MNXR96686.
- CTP + 2-Trimethylaminoethylphosphonate <-> PPi + CMP-2-trimethylaminoethylphosphonate in the cytosol. CTP:choline-phosphate cytidylyltransferase (EC 2.7.7.15), encoded by QQR03196_1. KEGG R02590; MetaNetX MNXR107600.